One subsystem of EMBL GEMs Thermus thermophilus HB8, a genome-scale metabolic model of Thermus thermophilus HB8: 3 reactions and 2 genes.
The model file names no subsystems; reactions are grouped by the subsystem or pathway that their identifiers have in BiGG, VMH, KEGG or MetaCyc, so a group may be only a fragment of its pathway.

1. Dihydroneopterin aldolase
   Dihydroneopterin => Glycolaldehyde + 2 Amino 4 hydroxy 6 hydroxymethyl 7 8 dihydropteridine  (cytosol)
   Genes: YP_143456.1

2. Dihydropteroate synthase
   4-Aminobenzoate + 2 Amino 4 hydroxy 6 hydroxymethyl 7 8 dihydropteridine => Dihydropteroate + H2O  (cytosol)
   Genes: YP_143457.1

3. PABB, EC 2.6.1.85
   Chorismate + Ammonium => 4-amino-4-deoxychorismate + H2O  (cytosol)

Subsystem: Folate biosynthesis